Pathway: Lysine biosynthesis - Chlamydia serpentis
KEGG pathway csee00300
Organism: Chlamydia serpentis (Prokaryotes > Bacteria > Chlamydiota > Chlamydia)
Derived from the reference map by orthology, which does not show that the pathway is active here.
Class: Metabolism > Amino acid metabolism

[Lysine biosynthesis, DAP aminotransferase pathway, aspartate => lysine (module M00527, partly present)]
Step 1: L-Aspartate => 4-Phospho-L-aspartate. ATP + L-Aspartate <=> ADP + 4-Phospho-L-aspartate (R00480, EC 2.7.2.4). Catalysed by aspartate kinase: lysC (C10C_1023).
Step 2: 4-Phospho-L-aspartate => L-Aspartate 4-semialdehyde. L-Aspartate 4-semialdehyde + Orthophosphate + NADP+ <=> 4-Phospho-L-aspartate + NADPH + H+ (R02291, EC 1.2.1.11). Catalysed by aspartate-semialdehyde dehydrogenase: asd (C10C_1022).
Step 3: L-Aspartate 4-semialdehyde => (2S,4S)-4-Hydroxy-2,3,4,5-tetrahydrodipicolinate. L-Aspartate 4-semialdehyde + Pyruvate <=> (2S,4S)-4-Hydroxy-2,3,4,5-tetrahydrodipicolinate + H2O (R10147, EC 4.3.3.7). Catalysed by 4-hydroxy-tetrahydrodipicolinate synthase: dapA (C10C_1024).
Step 4: (2S,4S)-4-Hydroxy-2,3,4,5-tetrahydrodipicolinate => 2,3,4,5-Tetrahydrodipicolinate. 2,3,4,5-Tetrahydrodipicolinate + NAD+ + H2O <=> (2S,4S)-4-Hydroxy-2,3,4,5-tetrahydrodipicolinate + NADH + H+ (R04198, EC 1.17.1.8). Catalysed by 4-hydroxy-tetrahydrodipicolinate reductase: dapB (C10C_1021). Alternatively: 2,3,4,5-Tetrahydrodipicolinate + NADP+ + H2O <=> (2S,4S)-4-Hydroxy-2,3,4,5-tetrahydrodipicolinate + NADPH + H+ (R04199, EC 1.17.1.8). Catalysed by 4-hydroxy-tetrahydrodipicolinate reductase: dapB.
Step 5: 2,3,4,5-Tetrahydrodipicolinate <=> LL-2,6-Diaminoheptanedioate. LL-2,6-Diaminoheptanedioate + 2-Oxoglutarate <=> 2,3,4,5-Tetrahydrodipicolinate + L-Glutamate + H2O (R07613, EC 2.6.1.83). Catalysed by LL-diaminopimelate aminotransferase: dapL (C10C_0449).
Step 6: LL-2,6-Diaminoheptanedioate <=> meso-2,6-Diaminoheptanedioate (R02735, EC 5.1.1.7). Catalysed by diaminopimelate epimerase: dapF (C10C_0473).
Step 7: meso-2,6-Diaminoheptanedioate => L-Lysine. Reaction R00451. No gene is listed for this step.

[Further reactions]
* meso-2,6-Diaminoheptanedioate => UDP-N-acetylmuramoyl-L-alanyl-gamma-D-glutamyl-meso-2,6-diaminopimelate. ATP + UDP-N-acetylmuramoyl-L-alanyl-D-glutamate + meso-2,6-Diaminoheptanedioate <=> ADP + Orthophosphate + UDP-N-acetylmuramoyl-L-alanyl-gamma-D-glutamyl-meso-2,6-diaminopimelate (R02788, EC 6.3.2.13). Catalysed by UDP-N-acetylmuramoyl-L-alanyl-D-glutamate--2,6-diaminopimelate ligase: murE (C10C_0383).
* UDP-N-acetylmuramoyl-L-alanyl-gamma-D-glutamyl-meso-2,6-diaminopimelate => UDP-N-acetylmuramoyl-L-alanyl-D-glutamyl-6-carboxy-L-lysyl-D-alanyl-D-alanine. ATP + UDP-N-acetylmuramoyl-L-alanyl-gamma-D-glutamyl-meso-2,6-diaminopimelate + D-Alanyl-D-alanine <=> ADP + Orthophosphate + UDP-N-acetylmuramoyl-L-alanyl-D-glutamyl-6-carboxy-L-lysyl-D-alanyl-D-alanine (R04617, EC 6.3.2.10). Catalysed by UDP-N-acetylmuramoyl-tripeptide--D-alanyl-D-alanine ligase: murF (C10C_0872).
